# Glyoxylate and dicarboxylate metabolism - Rhodococcus triatomae
KEGG pathway rtm00630
Organism: Rhodococcus triatomae (Prokaryotes > Bacteria > Actinomycetota > Rhodococcus)
Derived from the reference map by orthology, which does not show that the pathway is active here.
Class: Metabolism > Carbohydrate metabolism

[Propanoyl-CoA metabolism, propanoyl-CoA => succinyl-CoA (module M00741, complete in this genome)]
(1) Propanoyl-CoA => (S)-Methylmalonyl-CoA. ATP + Propanoyl-CoA + HCO3- <=> ADP + Orthophosphate + (S)-Methylmalonyl-CoA (R01859, EC 6.4.1.3). Catalysed by acetyl-CoA/propionyl-CoA/long-chain acyl-CoA carboxylase, biotin carboxylase, biotin carboxyl carrier protein: G4H71_17605; acetyl-CoA/propionyl-CoA carboxylase carboxyl transferase subunit: G4H71_01325; propionyl-CoA/long-chain acyl-CoA carboxylase carboxyl transferase subunit: G4H71_17650; acyl-CoA carboxylase epsilon subunit: G4H71_17645.
(2) (S)-Methylmalonyl-CoA => (R)-Methylmalonyl-CoA. (R)-Methylmalonyl-CoA <=> (S)-Methylmalonyl-CoA (R02765, EC 5.1.99.1). Catalysed by methylmalonyl-CoA/ethylmalonyl-CoA epimerase: mce (G4H71_02415).
(3) (R)-Methylmalonyl-CoA <=> Succinyl-CoA (R00833, EC 5.4.99.2). Catalysed by methylmalonyl-CoA mutase: mutA (G4H71_21290), scpA (G4H71_21295).

[Glyoxylate cycle (module M00012, partly present)]
(1) Acetyl-CoA + Oxaloacetate <=> Citrate. Citrate + CoA <=> Acetyl-CoA + H2O + Oxaloacetate (R00351, EC 2.3.3.1, 2.3.3.5). Catalysed by citrate synthase: G4H71_05935, G4H71_05955; 2-methylcitrate synthase: G4H71_17255.
(2) Citrate <=> cis-Aconitate. Citrate <=> cis-Aconitate + H2O (R01325, EC 4.2.1.3). Catalysed by aconitate hydratase A / 2-methylisocitrate dehydratase: acnA (G4H71_21195).
(3) cis-Aconitate <=> Isocitrate. Isocitrate <=> cis-Aconitate + H2O (R01900, EC 4.2.1.3). Catalysed by aconitate hydratase A / 2-methylisocitrate dehydratase: acnA.
(4) Isocitrate => Glyoxylate. Isocitrate <=> Succinate + Glyoxylate (R00479, EC 4.1.3.1). Catalysed by isocitrate/methylisocitrate lyase: aceA (G4H71_15065).
(5) Acetyl-CoA + Glyoxylate <=> (S)-Malate. (S)-Malate + CoA <=> Acetyl-CoA + H2O + Glyoxylate (R00472, EC 2.3.3.9). Catalysed by malate synthase: G4H71_22035.
(6) (S)-Malate <=> Oxaloacetate. Reaction R00342. No gene is listed for this step.

[Further reactions]
Acetyl-CoA => Acetoacetyl-CoA. 2 Acetyl-CoA <=> CoA + Acetoacetyl-CoA (R00238, EC 2.3.1.9). Catalysed by acetyl-CoA C-acetyltransferase: G4H71_02410, G4H71_03330, G4H71_04370, G4H71_07025, G4H71_08565, G4H71_10520, G4H71_12155, G4H71_12220, G4H71_12865, G4H71_16520.
(2S)-Ethylmalonyl-CoA <=> (2R)-Ethylmalonyl-CoA (R09979, EC 5.1.99.1). Catalysed by methylmalonyl-CoA/ethylmalonyl-CoA epimerase: mce.
2-Phosphoglycolate => Glycolate. 2-Phosphoglycolate + H2O <=> Glycolate + Orthophosphate (R01334, EC 3.1.3.18). Catalysed by phosphoglycolate phosphatase: G4H71_01260.
Glycolate + Oxygen <=> Glyoxylate + Hydrogen peroxide (R00475, EC 1.1.3.15). Catalysed by glycolate dehydrogenase FAD-linked subunit: G4H71_12875.
Hydrogen peroxide => Oxygen. 2 Hydrogen peroxide <=> Oxygen + 2 H2O (R00009, EC 1.11.1.6). Catalysed by catalase: G4H71_03850, G4H71_04395, G4H71_08330.
Glyoxylate + L-Glutamate => 2-Oxoglutarate + Glycine. Glycine + 2-Oxoglutarate <=> Glyoxylate + L-Glutamate (R00372, EC 2.6.1.-). Catalysed by 2-aminoadipate transaminase: G4H71_17535.
Glyoxylate => Glycine. L-Alanine + Glyoxylate <=> Pyruvate + Glycine (R00369, EC 2.6.1.-). Catalysed by 2-aminoadipate transaminase: G4H71_17535.
Glycine => L-Serine. 5,10-Methylenetetrahydrofolate + Glycine + H2O <=> Tetrahydrofolate + L-Serine (R00945, EC 2.1.2.1). Catalysed by glycine hydroxymethyltransferase: G4H71_04255.
Glycine => Ammonia. Glycine + Tetrahydrofolate + NAD+ <=> 5,10-Methylenetetrahydrofolate + Ammonia + CO2 + NADH + H+ (R01221, EC 1.4.1.27). Catalysed by glycine cleavage system P protein (glycine dehydrogenase): gcvP (G4H71_22050); dihydrolipoyl dehydrogenase: lpdA (G4H71_14930); glycine cleavage system T protein (aminomethyltransferase): gcvT (G4H71_01125); glycine cleavage system H protein: gcvH (G4H71_22075).
Formate <=> CO2. Formate + NAD+ <=> H+ + CO2 + NADH (R00519, EC 1.17.1.9). Catalysed by formate dehydrogenase: G4H71_13170.
2-Oxoglutarate + Glyoxylate => 2-Hydroxy-3-oxoadipate. 2-Hydroxy-3-oxoadipate + CO2 <=> 2-Oxoglutarate + Glyoxylate (R00474, EC 2.2.1.5). Catalysed by multifunctional 2-oxoglutarate metabolism enzyme: G4H71_03535.
Glycolate => Glyoxylate. Glycolate + Acceptor <=> Glyoxylate + Reduced acceptor (R00476, EC 1.1.99.14). Catalysed by glycolate dehydrogenase FAD-linked subunit: G4H71_12875.
L-Glutamate => L-Glutamine. ATP + L-Glutamate + Ammonia <=> ADP + Orthophosphate + L-Glutamine (R00253, EC 6.3.1.2). Catalysed by glutamine synthetase: glnA (G4H71_01170), glnA (G4H71_01200).
D-Glycerate => 2-Phospho-D-glycerate. D-Glycerate + ATP <=> 2-Phospho-D-glycerate + ADP (R08572, EC 2.7.1.165). Catalysed by glycerate 2-kinase: G4H71_01100.
Acetate => Acetyl-CoA. ATP + Acetate + CoA <=> AMP + Diphosphate + Acetyl-CoA (R00235, EC 6.2.1.1). Catalysed by acetyl-CoA synthetase: acs (G4H71_08145), G4H71_19280.
N-Formylderivatives => Formate. Formamide + H2O <=> Formate + Ammonia (R00524, EC 3.5.1.49). Catalysed by formamidase: G4H71_15055.
N-Formylderivatives => Formate. 10-Formyltetrahydrofolate + H2O <=> Formate + Tetrahydrofolate (R00944, EC 3.5.1.10). Catalysed by formyltetrahydrofolate deformylase: purU (G4H71_15180).

[Compounds on the reference map, across all species]
Oxygen; CO2; Ammonia; Pyruvate; Acetyl-CoA; L-Glutamate; 2-Oxoglutarate; Hydrogen peroxide; Acetate; Oxaloacetate; Glycine; Succinate; Glyoxylate; L-Aspartate; Formate; L-Glutamine; L-Serine; Succinyl-CoA; Propanoyl-CoA; Glycerone phosphate; Butanoyl-CoA; (S)-Malate; Citrate; Glycolate; Hydroxypyruvate; 3-Phospho-D-glycerate; Oxalate; D-Glycerate; Glycolaldehyde; Isocitrate; Oxalyl-CoA; Acetoacetyl-CoA; cis-Aconitate; meso-Tartaric acid; 2-Phospho-D-glycerate; (S)-Methylmalonyl-CoA; Formyl-CoA; Crotonoyl-CoA; Pentanoyl-CoA; (R,R)-Tartaric acid; Dihydroxyfumarate; 2-Phosphoglycolate; 4-Hydroxy-2-oxoglutarate; 2-Hydroxy-3-oxopropanoate; D-Ribulose 1,5-bisphosphate; (R)-Methylmalonyl-CoA; Ethylene glycol; Mesaconate; 3-Ethylmalate; 3-Oxalomalate; 3-Propylmalate; Formyl phosphate; 2-Hydroxy-3-oxoadipate; 2-Hydroxy-3-oxosuccinate; trans-2,3-Epoxysuccinate; (R)-3-Hydroxybutanoyl-CoA; L-threo-3-Methylaspartate; L-Malyl-CoA; Iminoaspartate; L-erythro-3-Methylmalyl-CoA; 2-Methylfumaryl-CoA; N-Formylderivatives; (2S)-Ethylmalonyl-CoA; (2S)-Methylsuccinyl-CoA; D-erythro-3-Hydroxyaspartate; (2R)-Ethylmalonyl-CoA; D-Ribulose 1-phosphate

[Modules complete in this genome]
Propanoyl-CoA metabolism, propanoyl-CoA => succinyl-CoA (M00741)
Glycine cleavage system (M00621)

[Related pathways]
Glycolysis / Gluconeogenesis; Citrate cycle (TCA cycle); Pentose phosphate pathway; Ascorbate and aldarate metabolism; Fatty acid degradation; Purine metabolism; Alanine, aspartate and glutamate metabolism; Glycine, serine and threonine metabolism; Cysteine and methionine metabolism; Pyruvate metabolism; Carbon fixation by Calvin cycle; Vitamin B6 metabolism; Nitrogen metabolism
